ethylene biosynthesis I (plants)

Organism: Daucus carota subsp. Sativus
Source: CarrotCyc enzyme list, placed on PMN pathways by enzyme name (computationally predicted pathway/genome database)

Steps:
1. ATP + L-methionine + H2O => S-adenosyl-L-methionine + phosphate + diphosphate (EC 2.5.1.6; S-ADENMETSYN-RXN)
   enzyme: methionine adenosyltransferase, encoded by DCAR_026957, DCAR_018249, DCAR_012308, DCAR_002546, DCAR_029829, DCAR_012307, DCAR_025301, DCAR_024999, DCAR_030427
2. S-adenosyl-L-methionine => H+ + S-methyl-5'-thioadenosine + 1-aminocyclopropane-1-carboxylate (EC 4.4.1.14; 4.4.1.14-RXN)
   enzyme: 1-aminocyclopropane-1-carboxylate synthase, encoded by DCAR_008637, DCAR_006790, DCAR_004612, DCAR_000634, DCAR_000880, DCAR_010795, DCAR_025828, DCAR_020046, DCAR_018025, DCAR_028614
3. H+ + L-ascorbate + 1-aminocyclopropane-1-carboxylate + dioxygen => 2 H2O + ethene + dehydroascorbate + hydrogen cyanide + CO2 (EC 1.14.17.4; ETHYL-RXN)
   enzyme: 1-aminocyclopropane-1-carboxylate oxidase, encoded by DCAR_004833, DCAR_014372, DCAR_010681, DCAR_001582, DCAR_014440, DCAR_032066, DCAR_011643, DCAR_019257, DCAR_019741, DCAR_016136, DCAR_029519, DCAR_028730, DCAR_027756, DCAR_030886, DCAR_027757

Genes (34): DCAR_026957, DCAR_018249, DCAR_012308, DCAR_002546, DCAR_029829, DCAR_012307, DCAR_025301, DCAR_024999, DCAR_030427, DCAR_008637, DCAR_006790, DCAR_004612, DCAR_000634, DCAR_000880, DCAR_010795, DCAR_025828, DCAR_020046, DCAR_018025, DCAR_028614, DCAR_004833, DCAR_014372, DCAR_010681, DCAR_001582, DCAR_014440, DCAR_032066, DCAR_011643, DCAR_019257, DCAR_019741, DCAR_016136, DCAR_029519, DCAR_028730, DCAR_027756, DCAR_030886, DCAR_027757

Identifier: ETHYL-PWY
Synonyms: ethene biosynthesis from methionine
Pathway class: Ethene Biosynthesis
Evidence in the reference record: experimental
References: PMID 19947911

Summary (from the reference record of this pathway):
General Information: Bacteria, fungi, and plants produce ethylene. In plants, ethylene is an important hormone that regulates plant growth and development. It is well-known as a fruit-ripening hormone and is biologically active in trace amounts. Ethylene also plays a general role as a growth inhibitor in promoting leaf and flower senescence and abscission. In plants, methionine is the only known precursor of ethylene biosynthesis. Ethylene is synthesized from methionine through intermediates S-adenosyl-methionine (SAM) and aminocyclopropane-carboxylate (ACC). Ethylene synthesis can be induced by environmental stress and other plant growth hormones such as auxin. Its production and action can be inhibited by specific ethylene inhibitors such as silver and high concentration of CO2.
